Organism: Cephalotus follicularis. Proteins placed by automatic annotation (unreviewed entries).

Member: phosphoribulokinase (EC 2.7.1.19). Genes: CFOL_v3_10151 (A0A1Q3BF61), CFOL_v3_31580 (A0A1Q3D6Q1)
  D-ribulose 5-phosphate + ATP = D-ribulose 1,5-bisphosphate + ADP + H(+) [RHEA:19365]

Pathway: Calvin cycle (carbohydrate biosynthesis) in Cephalotus follicularis.
